# LOC103862121 targets

Organism: Brassica rapa
Source: PlantRegMap
Method: promoter motif matches that lie in conserved elements or pass the FunTFBS conservation filter

Targets with a functional binding site (FunTFBS) (499):
LOC103827568, LOC103827659, LOC103827734, LOC103827753, LOC103827767, LOC103828280, LOC103828445, LOC103828498, LOC103828629, LOC103828718, LOC103828829, LOC103829118, LOC103829163, LOC103829186, LOC103829349, LOC103829464, LOC103829465, LOC103829524, LOC103829646, LOC103829729, LOC103829765, LOC103829780, LOC103829943, LOC103830378, LOC103830467,
LOC103830542, LOC103830547, LOC103830640, LOC103830851, LOC103830922, LOC103830974, LOC103830991, LOC103831020, LOC103831029, LOC103831181, LOC103831337, LOC103831364, LOC103831594, LOC103831595, LOC103831754, LOC103831791, LOC103831855, LOC103831893, LOC103831896, LOC103832015, LOC103832016, LOC103832046, LOC103832213, LOC103832218, LOC103832227,
LOC103832312, LOC103832443, LOC103832591, LOC103832680, LOC103832764, LOC103833019, LOC103833020, LOC103833182, LOC103833598, LOC103834041, LOC103834093, LOC103834441, LOC103834588, LOC103834589, LOC103834720, LOC103834721, LOC103834831, LOC103834832, LOC103834848, LOC103834907, LOC103834938, LOC103834992, LOC103835055, LOC103835143, LOC103835453,
LOC103835483, LOC103835536, LOC103835558, LOC103835722, LOC103835789, LOC103835891, LOC103835945, LOC103836159, LOC103836199, LOC103836348, LOC103836357, LOC103836358, LOC103836415, LOC103836634, LOC103836776, LOC103836876, LOC103836989, LOC103837062, LOC103837172, LOC103837175, LOC103837176, LOC103837283, LOC103837378, LOC103837466, LOC103837516,
LOC103837589, LOC103837605, LOC103837633, LOC103837651, LOC103837742, LOC103837979, LOC103837991, LOC103838120, LOC103838300, LOC103838342, LOC103838370, LOC103838450, LOC103838511, LOC103838671, LOC103839263, LOC103839264, LOC103839289, LOC103839308, LOC103839471, LOC103839512, LOC103839523, LOC103839788, LOC103839792, LOC103840170, LOC103840171,
LOC103840299, LOC103840559, LOC103840596, LOC103840606, LOC103840790, LOC103840805, LOC103841026, LOC103841286, LOC103841505, LOC103841536, LOC103841544, LOC103841828, LOC103841914, LOC103841928, LOC103842184, LOC103842210, LOC103842254, LOC103842377, LOC103842401, LOC103842414, LOC103842418, LOC103842494, LOC103842561, LOC103842624, LOC103842665,
LOC103842689, LOC103842730, LOC103842857, LOC103842892, LOC103843214, LOC103843728, LOC103843946, LOC103844362, LOC103844554, LOC103844586, LOC103844961, LOC103845017, LOC103845020, LOC103845058, LOC103845312, LOC103845402, LOC103845412, LOC103845413, LOC103845440, LOC103845566, LOC103845617, LOC103845618, LOC103845644, LOC103845701, LOC103845765,
LOC103845785, LOC103845867, LOC103845904, LOC103845976, LOC103846023, LOC103846299, LOC103846300, LOC103846398, LOC103846443, LOC103846480, LOC103846737, LOC103846753, LOC103846765, LOC103846766, LOC103846786, LOC103846855, LOC103846860, LOC103846873, LOC103846878, LOC103846898, LOC103847133, LOC103847241, LOC103847371, LOC103847420, LOC103847424,
LOC103847460, LOC103847469, LOC103847554, LOC103847692, LOC103848050, LOC103848381, LOC103848923, LOC103849088, LOC103849795, LOC103849978, LOC103850041, LOC103850053, LOC103850065, LOC103850285, LOC103850326, LOC103850332, LOC103850490, LOC103850565, LOC103850609, LOC103850625, LOC103850687, LOC103850704, LOC103850726, LOC103850763, LOC103850966,
LOC103850985, LOC103850987, LOC103851003, LOC103851021, LOC103851022, LOC103851333, LOC103851349, LOC103851559, LOC103851768, LOC103851868, LOC103852039, LOC103852142, LOC103852598, LOC103852739, LOC103852814, LOC103852818, LOC103852841, LOC103852896, LOC103852907, LOC103852971, LOC103853087, LOC103853122, LOC103853155, LOC103853178, LOC103853183,
LOC103853307, LOC103853407, LOC103853497, LOC103853633, LOC103853830, LOC103854311, LOC103854586, LOC103854591, LOC103854633, LOC103854831, LOC103854859, LOC103854917, LOC103854951, LOC103855123, LOC103855124, LOC103855194, LOC103855219, LOC103855410, LOC103855428, LOC103855429, LOC103855480, LOC103855501, LOC103855561, LOC103855578, LOC103855787,
LOC103855835, LOC103855856, LOC103855876, LOC103855877, LOC103855891, LOC103855894, LOC103855932, LOC103856089, LOC103856091, LOC103856160, LOC103856373, LOC103856413, LOC103856432, LOC103856593, LOC103856615, LOC103856685, LOC103856762, LOC103856800, LOC103856897, LOC103856918, LOC103856956, LOC103856980, LOC103857087, LOC103857171, LOC103857172,
LOC103857175, LOC103857349, LOC103857443, LOC103857463, LOC103857487, LOC103857564, LOC103857653, LOC103857654, LOC103857668, LOC103857669, LOC103857802, LOC103857890, LOC103857896, LOC103857919, LOC103857988, LOC103858597, LOC103858612, LOC103858762, LOC103858856, LOC103858922, LOC103859275, LOC103859307, LOC103859308, LOC103859460, LOC103859471,
LOC103859519, LOC103859548, LOC103859549, LOC103859619, LOC103859693, LOC103859694, LOC103859706, LOC103860238, LOC103860422, LOC103860664, LOC103860854, LOC103860923, LOC103860948, LOC103860950, LOC103861034, LOC103861252, LOC103861311, LOC103861578, LOC103861819, LOC103861887, LOC103862008, LOC103862061, LOC103862064, LOC103862188, LOC103862194,
LOC103862195, LOC103862442, LOC103862481, LOC103862498, LOC103862588, LOC103862718, LOC103862720, LOC103862757, LOC103862867, LOC103863020, LOC103863107, LOC103863108, LOC103863230, LOC103863391, LOC103863471, LOC103863549, LOC103863742, LOC103863786, LOC103863947, LOC103863998, LOC103864013, LOC103864242, LOC103864463, LOC103864512, LOC103864916,
LOC103864974, LOC103865007, LOC103865252, LOC103865266, LOC103865291, LOC103865552, LOC103865576, LOC103865608, LOC103865654, LOC103865891, LOC103866206, LOC103866241, LOC103866399, LOC103866456, LOC103866587, LOC103866634, LOC103866643, LOC103866654, LOC103867067, LOC103867087, LOC103867092, LOC103867182, LOC103867184, LOC103867185, LOC103867228,
LOC103867229, LOC103867243, LOC103867274, LOC103867359, LOC103867377, LOC103867536, LOC103867713, LOC103867752, LOC103868043, LOC103868205, LOC103868273, LOC103868274, LOC103868528, LOC103868664, LOC103869045, LOC103869073, LOC103869087, LOC103869122, LOC103869374, LOC103869461, LOC103869500, LOC103869698, LOC103869723, LOC103869745, LOC103869928,
LOC103870244, LOC103870309, LOC103870477, LOC103870533, LOC103870535, LOC103870557, LOC103870577, LOC103870813, LOC103870927, LOC103870929, LOC103870940, LOC103870959, LOC103870983, LOC103871042, LOC103871090, LOC103871177, LOC103871434, LOC103871511, LOC103871513, LOC103871526, LOC103871527, LOC103871649, LOC103871754, LOC103871755, LOC103871895,
LOC103871996, LOC103872259, LOC103872274, LOC103872359, LOC103872537, LOC103872553, LOC103872675, LOC103872734, LOC103872809, LOC103872819, LOC103872820, LOC103873111, LOC103873112, LOC103873241, LOC103873267, LOC103873296, LOC103873382, LOC103873396, LOC103873477, LOC103873590, LOC103873593, LOC103873811, LOC103873854, LOC103873891, LOC103873983,
LOC103873999, LOC103874002, LOC103874041, LOC103874214, LOC103874286, LOC103874318, LOC103874322, LOC103874409, LOC103874412, LOC103874486, LOC103874578, LOC103874661, LOC103874697, LOC103874716, LOC103874747, LOC103874748, LOC103874893, LOC103874908, LOC103875032, LOC103875233, LOC103875460, TRNAA-UGC, TRNAR-CCU, TRNAY-GUA

Targets with a motif in a conserved element (659):
LOC103829920, LOC103862810, LOC103855380, LOC103846564, LOC103872721, LOC103844760, LOC103866039, LOC103845930, LOC103874518, LOC103827622, LOC103842244, LOC103855900, LOC103859195, LOC103847233, LOC103870260, LOC103858730, LOC103862743, LOC103836783, LOC103872745, LOC103842372, LOC103836349, LOC103862797, LOC103872282, LOC103866426, LOC103846712,
LOC103854290, LOC103840392, LOC103866862, LOC103843355, LOC103830999, LOC103867960, LOC103845328, LOC103874353, LOC103837918, LOC103844013, LOC103856601, LOC103866385, LOC103856636, LOC103851339, LOC103858745, LOC103845846, LOC103867720, LOC103832916, LOC103867917, LOC103863413, LOC103831792, LOC103872405, LOC103859197, LOC103859098, LOC103844515,
LOC103849909, LOC103869082, LOC103836905, LOC103861027, LOC103860287, LOC103846968, LOC103855770, LOC103847464, LOC103829454, LOC103844566, LOC103841700, LOC103871359, LOC103870475, LOC103843941, LOC103858573, LOC103862944, LOC103835365, LOC103839437, LOC103872939, LOC103857258, LOC103831131, LOC103842904, LOC103874085, LOC103861341, LOC103866290,
LOC103827843, LOC103842036, LOC103828680, LOC103845117, LOC103846625, LOC103869696, LOC103872418, LOC103829377, LOC103873490, LOC103836508, LOC103831528, LOC103836206, LOC103850188, LOC103869533, LOC103830530, LOC103838430, LOC103835647, LOC103834069, LOC103855562, LOC103844030, LOC103872593, LOC103870468, LOC103865574, LOC103837627, LOC103868632,
LOC103842294, LOC103868075, LOC103866327, LOC103834606, LOC103845744, LOC103842889, LOC103837477, LOC103841587, LOC103874036, LOC103866296, LOC103830141, LOC103873925, LOC103872911, LOC103863580, LOC103845381, LOC103854662, LOC103867624, LOC103854267, LOC103857656, LOC103865904, LOC103842104, LOC103846752, LOC103835866, LOC103846460, LOC103869496,
LOC103839644, LOC103859170, LOC103849918, LOC103836514, LOC103846999, LOC103865549, LOC103855437, LOC103874772, LOC103872356, LOC103873085, LOC103850741, LOC103854644, LOC103855129, LOC103845691, LOC103858407, LOC103850545, LOC103870442, LOC103859796, LOC103861825, LOC103855785, LOC103841689, LOC103830773, LOC103834416, LOC103830134, LOC103855422,
LOC103840487, LOC103862527, LOC103853688, LOC103866935, LOC103837868, LOC103859105, LOC103831383, LOC103863023, LOC103866950, LOC103865810, LOC103862123, LOC103855772, LOC103842869, LOC103833094, LOC103842118, LOC103843931, LOC103837476, LOC103841921, LOC103836506, LOC103843711, LOC103874424, LOC103865353, LOC103845025, LOC103853498, LOC103871647,
LOC103837622, LOC103840684, LOC103840161, LOC103872710, LOC103837714, LOC103847648, LOC103857935, LOC103847423, LOC103862710, LOC103855523, LOC103857675, LOC103871085, LOC103845854, LOC103862812, LOC103836493, LOC103858007, LOC103847462, LOC103868027, LOC103859417, LOC103827760, LOC103875302, LOC103862621, LOC103858249, LOC103843457, LOC103867989,
LOC103855407, LOC103844168, LOC103838070, LOC103874046, LOC103865561, LOC103874816, LOC103872231, LOC103846653, LOC103847467, LOC103866795, LOC103870321, LOC103869415, LOC103850119, LOC103857549, LOC103870304, LOC103827761, LOC103830092, LOC103860732, LOC103836441, LOC103859616, LOC103855897, LOC103866421, LOC103850081, LOC103831794, LOC103854746,
LOC103866948, LOC103869489, LOC103860500, LOC103859690, LOC103853473, LOC103838839, LOC103862094, LOC103850829, LOC103864919, LOC103871228, LOC103842533, LOC103867596, LOC103863082, LOC103847419, LOC103834614, TRNAM-CAU, LOC103836942, LOC103850805, LOC103872666, LOC103873026, LOC103851812, LOC103845616, LOC103871164, LOC103857686, LOC103872153,
LOC103856943, LOC103853653, LOC103847205, LOC103864300, LOC103871402, LOC103872057, LOC103827656, LOC103866851, LOC103862052, LOC103851542, LOC103864863, LOC103856692, LOC103835988, LOC103831312, LOC103843444, LOC103834192, LOC103853204, LOC103841259, TRNAT-CGU, LOC103835663, LOC103862714, LOC103845099, LOC103871061, LOC103873265, LOC103860878,
LOC103870904, LOC103831222, LOC103836512, LOC103829565, LOC103828722, LOC103865868, LOC103844525, LOC103846403, LOC103831627, LOC103849483, LOC103857936, LOC103837308, LOC103835821, LOC103866230, LOC103827778, LOC103837365, LOC103850875, LOC103842071, LOC103862450, LOC103850412, LOC103857678, LOC103848948, LOC103859451, LOC103871012, LOC103864553,
LOC103853648, LOC103841246, LOC103842429, LOC103862746, LOC103846576, LOC103850865, LOC103867568, LOC103865490, LOC103852477, LOC103853935, LOC103844779, LOC103850208, LOC103870544, LOC103851897, LOC103840621, LOC103861401, LOC103866997, LOC103846702, LOC103871601, LOC103830064, LOC103862864, LOC103845363, LOC103828410, LOC103866917, LOC103853782,
LOC103866359, LOC103853941, LOC103859393, LOC103866288, LOC103843426, LOC103866266, LOC103845583, LOC103846570, LOC103862510, LOC103835979, LOC103866231, LOC103858947, LOC103842563, LOC103870648, LOC103855916, LOC103833878, LOC103870877, TRNAG-UCC, LOC103852914, TRNAA-CGC, LOC103872854, LOC103836350, LOC103870443, LOC103862486, LOC103839051,
LOC103843755, LOC103836659, LOC103873800, LOC103829976, LOC103867841, LOC103864483, LOC103835209, LOC103867864, LOC103867940, LOC103840374, LOC103856236, LOC103830280, LOC103874105, LOC103873698, LOC103834913, LOC103859402, LOC103844091, LOC103846400, LOC103852003, LOC103827645, LOC103864756, LOC103835786, LOC103833297, LOC103845285, LOC103846063,
LOC103871920, LOC103865228, LOC103852656, LOC103874086, LOC103829559, LOC103871644, LOC103855656, LOC103850856, LOC103855311, LOC103838001, LOC103865706, LOC103864509, LOC103843104, LOC103836739, LOC103860693, LOC103862200, LOC103859401, LOC103841218, LOC103837067, LOC103857402, LOC103871385, LOC103864296, LOC103833425, LOC103841967, TRNAS-CGA,
LOC103873532, LOC103852273, LOC103845199, LOC103857664, LOC103863433, LOC103854980, LOC103840702, LOC103838135, LOC103846000, LOC103866916, LOC103845106, LOC103859022, LOC103844092, LOC103859627, LOC103862462, LOC103836985, LOC103854445, LOC103863910, LOC103869744, LOC103848803, LOC103835863, LOC103847094, LOC103830564, LOC103856697, LOC103836140,
LOC103834604, LOC103845336, LOC103845227, LOC103869292, LOC103860676, LOC103866961, LOC103859674, LOC103850866, LOC103838366, LOC103847234, LOC103842024, LOC103862526, LOC103869905, LOC103852904, LOC103844513, LOC103874632, LOC103874352, LOC103868387, LOC103875248, LOC103859480, LOC103836495, LOC103863379, LOC103831556, LOC103870492, LOC103851234,
LOC103855197, LOC103858533, LOC103852019, LOC103839230, LOC103845778, LOC103832165, LOC103863195, LOC103846458, LOC103868025, LOC103872305, LOC103847357, LOC103829931, LOC103830327, LOC103870730, LOC103868749, LOC103853259, LOC103861602, LOC103841919, LOC103852319, LOC103849341, LOC103863965, LOC103873596, LOC103874049, LOC103845928, LOC103837672,
LOC103836609, LOC103863194, LOC103869949, LOC103870470, LOC103870581, LOC103842001, LOC103836049, LOC103872662, LOC103872893, LOC103870889, LOC103830618, LOC103866954, LOC103828249, LOC103840100, LOC103846047, LOC103840619, LOC103852311, LOC103834825, LOC103832236, LOC103853376, LOC103856614, LOC103846626, LOC103837733, LOC103849564, LOC103830122,
LOC103869955, LOC103874960, LOC103834518, LOC103858649, LOC103859797, LOC103873014, LOC103832258, LOC103829189, LOC103832441, LOC103851754, LOC103843497, LOC103841273, LOC103850461, LOC103865738, LOC103858630, LOC103855012, LOC103860596, LOC103837367, LOC103870320, LOC103856919, LOC103841507, LOC103867930, LOC103866529, LOC103840514, LOC103873180,
LOC103850872, LOC103839742, LOC103850769, LOC103874949, LOC103855771, LOC103837582, LOC103875331, LOC103861977, LOC103845362, LOC103867517, LOC103832043, LOC103870579, LOC103857629, LOC103874389, LOC103859453, LOC103830803, LOC103845311, LOC103866575, LOC103870277, LOC103843515, LOC103841917, LOC103874360, LOC103857332, LOC103846736, LOC103858780,
LOC103843408, LOC103872385, LOC103855305, LOC103829935, LOC103842915, LOC103842535, LOC103832515, LOC103850055, LOC103841127, LOC103855152, LOC103847086, LOC103837420, LOC103866383, LOC103874417, LOC103837086, LOC103837572, LOC103844659, LOC103841225, LOC103839903, LOC103836809, LOC103835935, LOC103844049, LOC103871384, LOC103866365, LOC103832461,
LOC103835702, LOC103851319, LOC103831919, LOC103832584, LOC103861418, LOC103832463, LOC103835283, LOC103856651, LOC103850523, LOC103870197, LOC103864561, LOC103842834, LOC103837671, LOC103864666, LOC103850190, LOC103860267, LOC103830800, LOC103831342, LOC103840314, LOC103859438, LOC103844780, LOC103835992, LOC103836983, LOC103854480, LOC103859001,
LOC103831145, LOC103862122, LOC103865059, LOC103857679, LOC103856855, LOC103866265, LOC103849394, LOC103850018, LOC103852521, LOC103856008, LOC103856869, LOC103855657, LOC103852413, LOC103853504, LOC103828968, LOC103836781, LOC103842108, LOC103865978, LOC103830382, LOC103836019, LOC103858760, LOC103858738, LOC103845281, LOC103873283, LOC103832088,
LOC103842493, LOC103872357, LOC103871643, LOC103865479, LOC103831424, LOC103867648, LOC103857991, LOC103864374, LOC103852398, LOC103872768, LOC103845439, LOC103853115, LOC103846302, LOC103860437, LOC103853341, LOC103831917, LOC103861866, LOC103874387, LOC103860487, LOC103828453, LOC103830217, LOC103862539, LOC103861870, LOC103845468, LOC103830561,
LOC103848003, LOC103871010, LOC103850273, LOC103843391, LOC103854578, LOC103865575, LOC103869722, LOC103829331, LOC103860318

Product: GATA transcription factor 25
